Transport, extracellular in Paraburkholderia sacchari LMG 19450
Subsystem of EMBL GEMs Paraburkholderia sacchari LMG 19450, a genome-scale metabolic model of Paraburkholderia sacchari LMG 19450. It holds 40 reactions and 36 genes.
The model file names no subsystems; reactions are grouped by the subsystem or pathway that their identifiers have in BiGG, VMH, KEGG or MetaCyc, so a group may be only a fragment of its pathway.

- 4-Aminobutanoate [extracellular space] + H+ [extracellular space] <-> 4-Aminobutanoate [cytosol] + H+ [cytosol]. 4 aminobutyrate reversible transport in via proton symport, encoded by WP_035524296.1 or WP_084225619.1.
- Acetoacetate [extracellular space] + H+ [extracellular space] <-> Acetoacetate [cytosol] + H+ [cytosol]. Acetoacetate transport via proton symport, encoded by WP_035521329.1.
- Acetaldehyde [extracellular space] <-> Acetaldehyde [cytosol]. Acetaldehyde reversible transport, spontaneous (no gene).
- Adenine [extracellular space] + H+ [extracellular space] -> Adenine [cytosol] + H+ [cytosol]. Adenine transport in via proton symport, encoded by WP_035524678.1.
- 2-Oxoglutarate [extracellular space] + H+ [extracellular space] <-> 2-Oxoglutarate [cytosol] + H+ [cytosol]. 2 oxoglutarate reversible transport via symport, encoded by WP_052148464.1.
- L-Arginine [extracellular space] + H+ [extracellular space] -> L-Arginine [cytosol] + H+ [cytosol]. L arganine reversible transport via proton symport, encoded by WP_035523482.1.
- L-Arginine [extracellular space] <-> L-Arginine [cytosol]. ARGtiDF, encoded by WP_052148625.1.
- L-Aspartate [extracellular space] + 2 H+ [extracellular space] -> L-Aspartate [cytosol] + 2 H+ [cytosol]. Aspartate transport via proton symport (2 H), encoded by WP_035524062.1.
- Butyrate (n-C4:0) [extracellular space] + H+ [extracellular space] <-> Butyrate (n-C4:0) [cytosol] + H+ [cytosol]. Butyrate transport via proton symport, reversible, encoded by WP_035521329.1.
- Benzoate [extracellular space] <-> Benzoate [cytosol]. Benzoate transport (diffusion), spontaneous (no gene).
- CO2 [extracellular space] <-> CO2 [cytosol]. CO2 transporter via diffusion, spontaneous (no gene).
- Deoxyadenosine [extracellular space] + H+ [extracellular space] -> Deoxyadenosine [cytosol] + H+ [cytosol]. Deoxyadenosine transport in via proton symport, encoded by WP_052147957.1.
- H+ [extracellular space] + D-Lactate [extracellular space] <-> H+ [cytosol] + D-Lactate [cytosol]. D lactate transport via proton symport, encoded by WP_035530974.1 or WP_035531226.1.
- Fumarate [extracellular space] + 2 H+ [extracellular space] -> Fumarate [cytosol] + 2 H+ [cytosol]. Fumarate transport via proton symport (2 H), encoded by WP_035524062.1.
- Glycolate [extracellular space] + H+ [extracellular space] <-> Glycolate [cytosol] + H+ [cytosol]. Glycolate transport via proton symport, reversible, encoded by WP_035530974.1 or WP_035531226.1.
- Guanosine [extracellular space] + H+ [extracellular space] -> Guanosine [cytosol] + H+ [cytosol]. Guanosine transport in via proton symport, encoded by WP_052147957.1.
- Guanine [extracellular space] + H+ [extracellular space] -> Guanine [cytosol] + H+ [cytosol]. Guanine reversible transport via proton symport, encoded by WP_035524678.1.
- H2O [extracellular space] <-> H2O [cytosol]. H2O transport via diffusion, encoded by WP_035532095.1 (can also be spontaneous).
- Hydrogen sulfide [extracellular space] <-> Hydrogen sulfide [cytosol]. H2St, spontaneous (no gene).
- H+ [extracellular space] + Potassium [extracellular space] -> H+ [cytosol] + Potassium [cytosol]. Potassium reversible transport  via proton symport, encoded by WP_035526460.1 or WP_035530285.1.
- H+ [extracellular space] + Lactose [extracellular space] <-> H+ [cytosol] + Lactose [cytosol]. Lactose transport via proton symport, no gene assigned.
- H+ [extracellular space] + L-Lactate [extracellular space] <-> H+ [cytosol] + L-Lactate [cytosol]. L lactate reversible transport via proton symport, encoded by WP_035526006.1 or WP_035530974.1 or WP_035531226.1.
- H+ [extracellular space] + L-Lysine [extracellular space] -> H+ [cytosol] + L-Lysine [cytosol]. L lysine reversible transport via proton symport, encoded by WP_035530123.1.
- L-Lysine [extracellular space] <-> L-Lysine [cytosol]. LYStiDF, encoded by WP_052148625.1.
- 2 H+ [extracellular space] + L-Malate [extracellular space] -> 2 H+ [cytosol] + L-Malate [cytosol]. Malate transport via proton symport (2 H), encoded by WP_035524062.1.
- Sodium [cytosol] + H+ [extracellular space] -> H+ [cytosol] + Sodium [extracellular space]. Sodium proton antiporter  HNA is 11, encoded by WP_035527723.1 or WP_035527725.1 or WP_035527728.1 or WP_035527731.1 or WP_035528219.1 or WP_035530178.1 or WP_035530788.1 or WP_052147960.1 or WP_052148105.1.
- Ammonium [extracellular space] <-> Ammonium [cytosol]. Ammonia reversible transport, spontaneous (no gene).
- O2 [extracellular space] <-> O2 [cytosol]. O2 transport  diffusion, spontaneous (no gene).
- H+ [extracellular space] + Phosphate [extracellular space] <-> H+ [cytosol] + Phosphate [cytosol]. Phosphate reversible transport via symport, encoded by WP_035526169.1 or WP_035531238.1.
- H+ [extracellular space] + L-Proline [extracellular space] <-> H+ [cytosol] + L-Proline [cytosol]. L proline reversible transport via proton symport, encoded by WP_035524830.1 or WP_035527242.1 or WP_035530994.1.
- H+ [extracellular space] + Putrescine [extracellular space] -> H+ [cytosol] + Putrescine [cytosol]. Putrescine transport in via proton symport, reversible, encoded by WP_035528663.1.
- Ornithine [cytosol] + Putrescine [extracellular space] <-> Putrescine [cytosol] + Ornithine [extracellular space]. Putrescine/ornithine antiporter, encoded by WP_035528663.1 or WP_035531585.1.
- Ornithine [extracellular space] <-> Ornithine [cytosol]. Ornithine transport via diffusion, encoded by WP_052148625.1.
- H+ [extracellular space] + Pyruvate [extracellular space] <-> H+ [cytosol] + Pyruvate [cytosol]. Pyruvate transport in via proton symport, encoded by WP_035526006.1.
- Spermidine [cytosol] + H+ [extracellular space] -> H+ [cytosol] + Spermidine [extracellular space]. Spermidine transport out via proton antiport, encoded by WP_035523890.1.
- Urea [extracellular space] <-> Urea [cytosol]. Urea transport via facilitate diffusion, encoded by WP_052148465.1.
- Xanthine [extracellular space] <-> Xanthine [cytosol]. Xanthine reversible transport, encoded by WP_052148288.1.
- H+ [extracellular space] + Xanthosine [extracellular space] <-> H+ [cytosol] + Xanthosine [cytosol]. Xanthosine transport in via proton symport, encoded by WP_052147957.1.
- Succinate [cytosol] + Citrate [extracellular space] -> Citrate [cytosol] + Succinate [extracellular space]. Citrate transport via succinate antiport, encoded by WP_035529719.1.
- 2 H+ [extracellular space] + Succinate [extracellular space] -> 2 H+ [cytosol] + Succinate [cytosol]. Succinate transport via proton symport (2 H), encoded by WP_035524062.1.

Genes: WP_035524296.1, WP_084225619.1, WP_035521329.1, WP_035524678.1, WP_052148464.1, WP_035523482.1, WP_052148625.1, WP_035524062.1, WP_035529719.1, WP_052147957.1, WP_035530974.1, WP_035531226.1, WP_035532095.1, WP_035526460.1, WP_035530285.1, WP_035526006.1, WP_035530123.1, WP_035527723.1, WP_035527725.1, WP_035527728.1, WP_035527731.1, WP_035528219.1, WP_035530178.1, WP_035530788.1, WP_052147960.1, WP_052148105.1, WP_035526169.1, WP_035531238.1, WP_035524830.1, WP_035527242.1, WP_035530994.1, WP_035528663.1, WP_035531585.1, WP_035523890.1, WP_052148465.1, WP_052148288.1